Organism: Aquilegia oxysepala
Source: MapMan bin assignment (PLAZA 5.0)

Genes assigned to this bin (2):
- Aqoxy1G02137
- Aqoxy4G02302

MapMan bin: Carbohydrate metabolism > starch metabolism > biosynthesis > starch synthase activities > starch synthase (SSIII)
Identifier: 3.2.2.4.3
Parent bin: Carbohydrate metabolism > starch metabolism > biosynthesis > starch synthase activities
